# Lipopolysaccharide biosynthesis - Limnoglobus roseus
KEGG pathway lrs00540
Organism: Limnoglobus roseus (Prokaryotes > Bacteria > Planctomycetota > Limnoglobus)
Projected from a reference pathway through KEGG orthologs, so not all of it need apply to this organism.
Class: Metabolism > Glycan biosynthesis and metabolism

[KDO2-lipid A biosynthesis, Raetz pathway, LpxL-LpxM type (module M00060, partly present)]
1. UDP-N-acetyl-alpha-D-glucosamine => UDP-3-O-(3-hydroxytetradecanoyl)-N-acetylglucosamine. (3R)-3-Hydroxytetradecanoyl-[acyl-carrier protein] + UDP-N-acetyl-alpha-D-glucosamine <=> Acyl-carrier protein + UDP-3-O-(3-hydroxytetradecanoyl)-N-acetylglucosamine (R04567, EC 2.3.1.129). Catalysed by UDP-N-acetylglucosamine acyltransferase: PX52LOC_00785.
2. UDP-3-O-(3-hydroxytetradecanoyl)-N-acetylglucosamine => UDP-3-O-(3-hydroxytetradecanoyl)-D-glucosamine. UDP-3-O-(3-hydroxytetradecanoyl)-N-acetylglucosamine + H2O <=> UDP-3-O-(3-hydroxytetradecanoyl)-D-glucosamine + Acetate (R04587, EC 3.5.1.108). Catalysed by UDP-3-O-[3-hydroxymyristoyl] N-acetylglucosamine deacetylase: PX52LOC_07173.
3. UDP-3-O-(3-hydroxytetradecanoyl)-D-glucosamine => UDP-2,3-bis(3-hydroxytetradecanoyl)glucosamine. UDP-3-O-(3-hydroxytetradecanoyl)-D-glucosamine + (3R)-3-Hydroxytetradecanoyl-[acyl-carrier protein] <=> UDP-2,3-bis(3-hydroxytetradecanoyl)glucosamine + Acyl-carrier protein (R04550, EC 2.3.1.191). Catalysed by UDP-3-O-[3-hydroxymyristoyl] glucosamine N-acyltransferase: lpxD (PX52LOC_07083).
4. UDP-2,3-bis(3-hydroxytetradecanoyl)glucosamine => Lipid X. UDP-2,3-bis(3-hydroxytetradecanoyl)glucosamine + H2O <=> UMP + Lipid X (R04549, EC 3.6.1.54). Catalysed by UDP-2,3-diacylglucosamine hydrolase: PX52LOC_07084.
5. UDP-2,3-bis(3-hydroxytetradecanoyl)glucosamine + Lipid X => Lipid A disaccharide. UDP-2,3-bis(3-hydroxytetradecanoyl)glucosamine + Lipid X <=> UDP + Lipid A disaccharide (R04606, EC 2.4.1.182). Catalysed by lipid-A-disaccharide synthase: lpxB (PX52LOC_05077).
6. Lipid A disaccharide => 2,3,2'3'-Tetrakis(3-hydroxytetradecanoyl)-D-glucosaminyl-1,6-beta-D-glucosamine 1,4'-bisphosphate. ATP + Lipid A disaccharide <=> ADP + 2,3,2'3'-Tetrakis(3-hydroxytetradecanoyl)-D-glucosaminyl-1,6-beta-D-glucosamine 1,4'-bisphosphate (R04657, EC 2.7.1.130). Catalysed by tetraacyldisaccharide 4'-kinase: lpxK (PX52LOC_01438).
7. 2,3,2'3'-Tetrakis(3-hydroxytetradecanoyl)-D-glucosaminyl-1,6-beta-D-glucosamine 1,4'-bisphosphate => 3-Deoxy-D-manno-octulosonyl-lipid IV(A). 2,3,2'3'-Tetrakis(3-hydroxytetradecanoyl)-D-glucosaminyl-1,6-beta-D-glucosamine 1,4'-bisphosphate + CMP-3-deoxy-D-manno-octulosonate <=> 3-Deoxy-D-manno-octulosonyl-lipid IV(A) + CMP (R04658, EC 2.4.99.12). Catalysed by 3-deoxy-D-manno-octulosonic-acid transferase: PX52LOC_02723.
8. 3-Deoxy-D-manno-octulosonyl-lipid IV(A) => KDO2-lipid IVA. 3-Deoxy-D-manno-octulosonyl-lipid IV(A) + CMP-3-deoxy-D-manno-octulosonate <=> KDO2-lipid IVA + CMP (R05074, EC 2.4.99.13). Catalysed by 3-deoxy-D-manno-octulosonic-acid transferase: PX52LOC_02723.
9. KDO2-lipid IVA => Lauroyl-KDO2-lipid IV(A). Dodecanoyl-[acyl-carrier protein] + KDO2-lipid IVA <=> Lauroyl-KDO2-lipid IV(A) + Acyl-carrier protein (R05146, EC 2.3.1.241). Catalysed by Kdo2-lipid IVA lauroyltransferase/acyltransferase: PX52LOC_00453.
10. Lauroyl-KDO2-lipid IV(A) => KDO2-lipid A. Reaction R05075. No gene is listed for this step.

[Further reactions]
  D-Arabinose 5-phosphate => 3-Deoxy-D-manno-octulosonate 8-phosphate. 3-Deoxy-D-manno-octulosonate 8-phosphate + Orthophosphate <=> Phosphoenolpyruvate + D-Arabinose 5-phosphate + H2O (R03254, EC 2.5.1.55). Catalysed by 2-dehydro-3-deoxyphosphooctonate aldolase (KDO 8-P synthase): PX52LOC_03543.
  3-Deoxy-D-manno-octulosonate 8-phosphate => 3-Deoxy-D-manno-octulosonate. 3-Deoxy-D-manno-octulosonate 8-phosphate + H2O <=> 3-Deoxy-D-manno-octulosonate + Orthophosphate (R03350, EC 3.1.3.45). Catalysed by 3-deoxy-D-manno-octulosonate 8-phosphate phosphatase (KDO 8-P phosphatase): PX52LOC_00814.
  3-Deoxy-D-manno-octulosonate => CMP-3-deoxy-D-manno-octulosonate. CTP + 3-Deoxy-D-manno-octulosonate <=> Diphosphate + CMP-3-deoxy-D-manno-octulosonate (R03351, EC 2.7.7.38). Catalysed by 3-deoxy-manno-octulosonate cytidylyltransferase (CMP-KDO synthetase): PX52LOC_06050.
  Sedoheptulose 7-phosphate <=> D-glycero-beta-D-manno-Heptose 7-phosphate (R05645, EC 5.3.1.28). Catalysed by D-sedoheptulose 7-phosphate isomerase: PX52LOC_08156.
  D-glycero-beta-D-manno-Heptose 7-phosphate => D-glycero-beta-D-manno-Heptose 1,7-bisphosphate. ATP + D-glycero-beta-D-manno-Heptose 7-phosphate <=> ADP + D-glycero-beta-D-manno-Heptose 1,7-bisphosphate (R05646, EC 2.7.1.167). Catalysed by D-glycero-beta-D-manno-heptose-7-phosphate kinase: rfaE1 (PX52LOC_08095).
  D-glycero-beta-D-manno-Heptose 1,7-bisphosphate => D-glycero-beta-D-manno-Heptose 1-phosphate. D-glycero-beta-D-manno-Heptose 1,7-bisphosphate + H2O <=> D-glycero-beta-D-manno-Heptose 1-phosphate + Orthophosphate (R05647, EC 3.1.3.82). Catalysed by D-glycero-D-manno-heptose 1,7-bisphosphate phosphatase: PX52LOC_08096.
  D-glycero-beta-D-manno-Heptose 1-phosphate => ADP-D-glycero-beta-D-manno-heptose. ATP + D-glycero-beta-D-manno-Heptose 1-phosphate <=> Diphosphate + ADP-D-glycero-beta-D-manno-heptose (R05644, EC 2.7.7.70). Catalysed by D-glycero-beta-D-manno-heptose 1-phosphate adenylyltransferase: rfaE2 (PX52LOC_03499), PX52LOC_08097.
  ADP-D-glycero-beta-D-manno-heptose <=> ADP-L-glycero-beta-D-manno-heptose (R05176, EC 5.1.3.20). Catalysed by ADP-L-glycero-D-manno-heptose 6-epimerase: PX52LOC_02115.
  Sedoheptulose 7-phosphate <=> D-glycero-alpha-D-manno-Heptose 7-phosphate (R09769, EC 5.3.1.28). Catalysed by D-sedoheptulose 7-phosphate isomerase: PX52LOC_08156.
  D-glycero-alpha-D-manno-Heptose 1,7-bisphosphate => D-glycero-alpha-D-manno-Heptose 1-phosphate. D-glycero-alpha-D-manno-Heptose 1,7-bisphosphate + H2O <=> D-glycero-alpha-D-manno-Heptose 1-phosphate + Orthophosphate (R09771, EC 3.1.3.83). Catalysed by D-glycero-D-manno-heptose 1,7-bisphosphate phosphatase: PX52LOC_08096.
  Octadecanoyl-[acyl-carrier protein] + H. pylori KDO2-lipid IVA <=> Stearoyl-KDO2-lipid IVA + Acyl-carrier protein (R12193, EC 2.3.1.-). Catalysed by Kdo2-lipid IVA lauroyltransferase/acyltransferase: PX52LOC_00453.
  D-Arabinose 5-phosphate <=> D-Ribulose 5-phosphate (R01530, EC 5.3.1.13). Catalysed by arabinose-5-phosphate isomerase: PX52LOC_00813.
  3-Deoxy-D-manno-octulosonyl-lipid IV(A) + CMP-3-deoxy-D-manno-octulosonate <=> Di[3-deoxy-D-manno-octulosonyl]-lipid IV(A) + CMP (R06285, EC 2.4.99.13). Catalysed by 3-deoxy-D-manno-octulosonic-acid transferase: PX52LOC_02723.

[Other genes on the map]
  PX52LOC_00607: GT9 family glycosyltransferase [K02841; EC 2.4.99.23]
  PX52LOC_01439: GT9 family glycosyltransferase [K02843; EC 2.4.99.24]
  PX52LOC_01442: GT4 family glycosyltransferase [K02844; EC 2.4.1.-]
